# Degradation of flavonoids - Streptomyces seoulensis
KEGG pathway sseo00946
Organism: Streptomyces seoulensis (Prokaryotes > Bacteria > Actinomycetota > Streptomyces)
Derived from the reference map by orthology, which does not show that the pathway is active here.
Class: Metabolism > Biosynthesis of other secondary metabolites

## Reactions
* Daidzin => Daidzein. Daidzin + H2O <=> Daidzein + beta-D-Glucose (R13051, EC 3.2.1.21). Catalysed by beta-glucosidase: D0Z67_20750; beta-glucosidase: D0Z67_24300, D0Z67_09065, D0Z67_10350.
* Genistin => Genistein. Genistin + H2O <=> Genistein + beta-D-Glucose (R13052, EC 3.2.1.21). Catalysed by beta-glucosidase: D0Z67_20750; beta-glucosidase: D0Z67_24300, D0Z67_09065, D0Z67_10350.
* Rutin => Isoquercitrin. Rutin + H2O <=> Isoquercitrin + beta-L-Rhamnose (R13063, EC 3.2.1.40). Catalysed by alpha-L-rhamnosidase: D0Z67_02030.
* Isoquercitrin => Quercetin. Isoquercitrin + H2O <=> Quercetin + beta-D-Glucose (R13065, EC 3.2.1.21). Catalysed by beta-glucosidase: D0Z67_20750; beta-glucosidase: D0Z67_24300, D0Z67_09065, D0Z67_10350.
* Naringin => Naringenin 7-O-beta-D-glucoside. Naringin + H2O <=> Naringenin 7-O-beta-D-glucoside + beta-L-Rhamnose (R13064, EC 3.2.1.40). Catalysed by alpha-L-rhamnosidase: D0Z67_02030.
* Naringenin 7-O-beta-D-glucoside => Naringenin. Naringenin 7-O-beta-D-glucoside + H2O <=> Naringenin + beta-D-Glucose (R13081, EC 3.2.1.21). Catalysed by beta-glucosidase: D0Z67_20750; beta-glucosidase: D0Z67_24300, D0Z67_09065, D0Z67_10350.
